Methane metabolism in Pseudomonas aeruginosa 2 1 26
Subsystem of AGORA2 Pseudomonas aeruginosa 2 1 26, a genome-scale metabolic model of Pseudomonas aeruginosa 2 1 26, version 2.01. It holds 3 reactions and 2 genes.
Reactions are grouped by the subsystem they have in other AGORA2 strains.

- formaldehyde + H2O + NAD+ → Formate + 2 H+ + NADH in the cytoplasm. aldehyde dehydrogenase (formaldehyde, NAD) (EC 1.2.1.46), encoded by HMPREF1030_RS33070.
- hydroxymethylglutathione + NAD+ ⇌ S-formylglutathionate(1-) + H+ + NADH in the cytoplasm. formaldehyde dehydrogenase (EC 1.1.1, 1.1.1.284), encoded by HMPREF1030_RS10350.
- S-(hydroxymethyl)glutathione(1-) + NADP+ ⇌ S-formylglutathionate(1-) + H+ + NADPH in the cytoplasm. S-(hydroxymethyl)glutathione:NADP+ oxidoreductase (EC 1.1.1.284), encoded by HMPREF1030_RS10350.